Protein modification > phosphorylation > protein tyrosine phosphatase (PTP) superfamily > PTP phosphatase (SSU72)
Durio zibethinus, MapMan bin assignment (PLAZA 5.0)

Identifier: 18.4.24.3
Parent bin: Protein modification > phosphorylation > protein tyrosine phosphatase (PTP) superfamily

Genes assigned to this bin (1):
- Duzib128G1895
